Chorismate biosynthesis in Diaphorobacter ruginosibacter

Class: Metabolic intermediate biosynthesis. Proteins placed by automatic annotation (unreviewed entries).

Sub-pathway: chorismate from D-erythrose 4-phosphate and phosphoenolpyruvate
Step 1 of 7: 3-deoxy-7-phosphoheptulonate synthase (EC 2.5.1.54). Genes: H9K76_19580 (A0A7G9RM68), H9K76_20465 (A0A7G9RML9)
  D-erythrose 4-phosphate + phosphoenolpyruvate + H2O = 7-phospho-2-dehydro-3-deoxy-D-arabino-heptonate + phosphate [RHEA:14717]
Step 2 of 7: 3-dehydroquinate synthase (EC 4.2.3.4). Genes: aroB (H9K76_03880, A0A7G9RR00)
  7-phospho-2-dehydro-3-deoxy-D-arabino-heptonate = 3-dehydroquinate + phosphate [RHEA:21968]
Step 3 of 7: 3-dehydroquinate dehydratase (EC 4.2.1.10). Genes: aroQ (H9K76_14405, A0A7G9RJM2)
  3-dehydroquinate = 3-dehydroshikimate + H2O [RHEA:21096]
Step 4 of 7: shikimate dehydrogenase (NADP(+)) (EC 1.1.1.25). Genes: aroE (H9K76_19615, A0A7G9RM75)
  shikimate + NADP(+) = 3-dehydroshikimate + NADPH + H(+) [RHEA:17737]
Step 5 of 7: shikimate kinase (EC 2.7.1.71). Genes: aroK (H9K76_00195, A0A7G9RP41), aroK (H9K76_04150, A0A7G9RV09)
  shikimate + ATP = 3-phosphoshikimate + ADP + H(+) [RHEA:13121]
Step 6 of 7: 3-phosphoshikimate 1-carboxyvinyltransferase (EC 2.5.1.19). Genes: aroA (H9K76_13000, A0A7G9RIZ4)
  3-phosphoshikimate + phosphoenolpyruvate = 5-O-(1-carboxyvinyl)-3-phosphoshikimate + phosphate [RHEA:21256]
Step 7 of 7: chorismate synthase (EC 4.2.3.5). Genes: aroC (H9K76_14880, A0A7G9RJV2)
  5-O-(1-carboxyvinyl)-3-phosphoshikimate = chorismate + phosphate [RHEA:21020]
